A KEGG organism pathway
Organism: Leptotrichia buccalis (Prokaryotes > Bacteria > Fusobacteriota > Leptotrichia)
Derived from the reference map by orthology, which does not show that the pathway is active here.

## Reaction sequence 1
(1) Pyruvate => (S)-2-Acetolactate. (S)-2-Acetolactate + CO2 <=> 2 Pyruvate (R00226, EC 2.2.1.6). Catalysed by acetolactate synthase I/II/III large subunit: Lebu_1757; acetolactate synthase I/III small subunit: Lebu_1756.
(2) (S)-2-Acetolactate <=> 3-Hydroxy-3-methyl-2-oxobutanoic acid (R05071, EC 1.1.1.86). Catalysed by ketol-acid reductoisomerase: Lebu_1703.
(3) 3-Hydroxy-3-methyl-2-oxobutanoic acid <=> (R)-2,3-Dihydroxy-3-methylbutanoate. (R)-2,3-Dihydroxy-3-methylbutanoate + NADP+ <=> 3-Hydroxy-3-methyl-2-oxobutanoic acid + NADPH + H+ (R04440, EC 1.1.1.86). Catalysed by ketol-acid reductoisomerase: Lebu_1703.
Alternative to steps 2-3: (S)-2-Acetolactate => (R)-2,3-Dihydroxy-3-methylbutanoate. (R)-2,3-Dihydroxy-3-methylbutanoate + NADP+ <=> (S)-2-Acetolactate + NADPH + H+ (R04439, EC 1.1.1.86). Catalysed by ketol-acid reductoisomerase: Lebu_1703.
(4) (R)-2,3-Dihydroxy-3-methylbutanoate => 3-Methyl-2-oxobutanoic acid. (R)-2,3-Dihydroxy-3-methylbutanoate <=> 3-Methyl-2-oxobutanoic acid + H2O (R04441, EC 4.2.1.9). Catalysed by dihydroxy-acid dehydratase: Lebu_1760.
(5) 3-Methyl-2-oxobutanoic acid => L-Valine. L-Valine + 2-Oxoglutarate <=> 3-Methyl-2-oxobutanoic acid + L-Glutamate (R01214, EC 2.6.1.42). Catalysed by branched-chain amino acid aminotransferase: Lebu_0370.
(6) New starting compound: 2-Oxobutanoate => (S)-2-Aceto-2-hydroxybutanoate. Pyruvate + 2-Oxobutanoate <=> (S)-2-Aceto-2-hydroxybutanoate + CO2 (R08648, EC 2.2.1.6). Catalysed by acetolactate synthase I/II/III large subunit: Lebu_1757; acetolactate synthase I/III small subunit: Lebu_1756.
(7) (S)-2-Aceto-2-hydroxybutanoate <=> (R)-3-Hydroxy-3-methyl-2-oxopentanoate (R05069, EC 1.1.1.86). Catalysed by ketol-acid reductoisomerase: Lebu_1703.
(8) (R)-3-Hydroxy-3-methyl-2-oxopentanoate <=> (R)-2,3-Dihydroxy-3-methylpentanoate. (R)-2,3-Dihydroxy-3-methylpentanoate + NADP+ <=> (R)-3-Hydroxy-3-methyl-2-oxopentanoate + NADPH + H+ (R05068, EC 1.1.1.86). Catalysed by ketol-acid reductoisomerase: Lebu_1703.
(9) (R)-2,3-Dihydroxy-3-methylpentanoate => (S)-3-Methyl-2-oxopentanoic acid. (R)-2,3-Dihydroxy-3-methylpentanoate <=> (S)-3-Methyl-2-oxopentanoic acid + H2O (R05070, EC 4.2.1.9). Catalysed by dihydroxy-acid dehydratase: Lebu_1760.
(10) (S)-3-Methyl-2-oxopentanoic acid => L-Isoleucine. L-Isoleucine + 2-Oxoglutarate <=> (S)-3-Methyl-2-oxopentanoic acid + L-Glutamate (R02199, EC 2.6.1.42). Catalysed by branched-chain amino acid aminotransferase: Lebu_0370.

## Reaction sequence 2
(1) 3-Methyl-2-oxobutanoic acid + Acetyl-CoA => alpha-Isopropylmalate. alpha-Isopropylmalate + CoA <=> Acetyl-CoA + 3-Methyl-2-oxobutanoic acid + H2O (R01213, EC 2.3.3.13). Catalysed by 2-isopropylmalate synthase: Lebu_1753.
(2) alpha-Isopropylmalate <=> (2R,3S)-3-Isopropylmalate. alpha-Isopropylmalate <=> 2-Isopropylmaleate + H2O (R03968, EC 4.2.1.33). Catalysed by 3-isopropylmalate/(R)-2-methylmalate dehydratase large subunit: Lebu_1732; 3-isopropylmalate/(R)-2-methylmalate dehydratase small subunit: Lebu_1731. Then: (2R,3S)-3-Isopropylmalate <=> 2-Isopropylmaleate + H2O (R04001, EC 4.2.1.33). Catalysed by 3-isopropylmalate/(R)-2-methylmalate dehydratase large subunit: Lebu_1732; 3-isopropylmalate/(R)-2-methylmalate dehydratase small subunit: Lebu_1731.
(3) (2R,3S)-3-Isopropylmalate => 4-Methyl-2-oxopentanoate. (2R,3S)-3-Isopropylmalate + NAD+ <=> (2S)-2-Isopropyl-3-oxosuccinate + NADH + H+ (R04426, EC 1.1.1.85). Catalysed by 3-isopropylmalate dehydrogenase: Lebu_1710, Lebu_1719. Then: 4-Methyl-2-oxopentanoate + CO2 <=> (2S)-2-Isopropyl-3-oxosuccinate (R01652). Non-enzymatic.

## Reaction sequence 3 (genes listed for only part of it)
(1) Pyruvate => (R)-2-Methylmalate. Reaction R07399. No gene is listed for this step.
(2) (R)-2-Methylmalate => 2-Methylmaleate. (R)-2-Methylmalate <=> 2-Methylmaleate + H2O (R03896, EC 4.2.1.35). Catalysed by 3-isopropylmalate/(R)-2-methylmalate dehydratase large subunit: Lebu_1732; 3-isopropylmalate/(R)-2-methylmalate dehydratase small subunit: Lebu_1731.
(3) 2-Methylmaleate => D-erythro-3-Methylmalate. 2-Methylmaleate + H2O <=> D-erythro-3-Methylmalate (R03898, EC 4.2.1.35). Catalysed by 3-isopropylmalate/(R)-2-methylmalate dehydratase large subunit: Lebu_1732; 3-isopropylmalate/(R)-2-methylmalate dehydratase small subunit: Lebu_1731.
(4) D-erythro-3-Methylmalate => 2-Oxobutanoate. 2-Oxobutanoate + CO2 + NADH + H+ <=> D-erythro-3-Methylmalate + NAD+ (R00994, EC 1.1.1.85). Catalysed by 3-isopropylmalate dehydrogenase: Lebu_1710, Lebu_1719.

## Further reactions
L-Threonine => 2-Oxobutanoate. L-Threonine <=> 2-Oxobutanoate + Ammonia (R00996, EC 4.3.1.19). Catalysed by threonine dehydratase: Lebu_1758.
L-Leucine <=> 4-Methyl-2-oxopentanoate. L-Leucine + 2-Oxoglutarate <=> 4-Methyl-2-oxopentanoate + L-Glutamate (R01090, EC 2.6.1.42). Catalysed by branched-chain amino acid aminotransferase: Lebu_0370.

Name of this pathway: Valine, leucine and isoleucine biosynthesis - Leptotrichia buccalis
KEGG pathway lba00290
Class: Metabolism > Amino acid metabolism

## Modules complete in this genome
Valine/isoleucine biosynthesis, pyruvate => valine / 2-oxobutanoate => isoleucine (M00019)
Isoleucine biosynthesis, threonine => 2-oxobutanoate => isoleucine (M00570)
Leucine biosynthesis, 2-oxoisovalerate => 2-oxoisocaproate (M00432)
